Glutathione biosynthesis in Pseudomonas flexibilis

Class: Sulfur metabolism. Proteins placed by automatic annotation (unreviewed entries).

Sub-pathway: glutathione from L-cysteine and L-glutamate
Step 1 of 2: glutamate--cysteine ligase (EC 6.3.2.2). Genes: gshA (PT85_15935, A0A0B3BX29)
  L-cysteine + L-glutamate + ATP = gamma-L-glutamyl-L-cysteine + ADP + phosphate + H(+) [RHEA:13285]
Step 2 of 2: glutathione synthase (EC 6.3.2.3). Genes: gshB (PT85_11320, A0A0B3BZK4)
  gamma-L-glutamyl-L-cysteine + glycine + ATP = glutathione + ADP + phosphate + H(+) [RHEA:13557]
